Serratia sp. BNK-26-b
=====================

Carbohydrate-active enzymes of this genome, by CAZy family (locus or protein name [GenBank protein]).
Taxonomy ID: 3376163
Lineage: cellular organisms; Bacteria; Pseudomonadati; Pseudomonadota; Gammaproteobacteria; Enterobacterales; Yersiniaceae; Serratia; unclassified Serratia (in: enterobacteria)
Glycoside Hydrolases (GH) in 43 proteins; GlycosylTransferases (GT) in 48 proteins; Carbohydrate Esterases (CE) in 3 proteins; Auxiliary Activitys (AA) in 1 proteins; Carbohydrate-Binding Modules (CBM) in 11 proteins

GH1
  ACMGGT_03670 [XOB13370.1]
  ACMGGT_01625 [XOB13003.1]
  ACMGGT_00215 [XOB12733.1]
  ACMGGT_16210 [XOB11180.1]
GH2
  ACMGGT_18855 (EbgA) [XOB11676.1]
  ACMGGT_12665 [XOB10507.1]
GH3
  ACMGGT_17275 [XOB11378.1]
  ACMGGT_19120 (NagZ) [XOB11722.1]
  ACMGGT_21785 (BglX) [XOB12221.1]
GH4
  ACMGGT_18650 [XOB11636.1]
  ACMGGT_05695 [XOB13746.1]
GH8
  ACMGGT_03545 (BcsZ) [XOB13348.1]
GH13
  ACMGGT_03970 [XOB13423.1]
  ACMGGT_01820 (TreC) [XOB13041.1]
  ACMGGT_21690 (AmyA) [XOB12203.1]
GH18
  ACMGGT_15070 [XOB10964.1]
  ACMGGT_03610 [XOB13361.1]
GH18+CBM12
  ACMGGT_22615 [XOB12374.1]
GH18+CBM5
  ACMGGT_10805 [XOB14695.1]
GH20
  ACMGGT_22570 [XOB12365.1]
  ACMGGT_01800 [XOB13037.1]
GH23
  ACMGGT_09865 (MltF) [XOB14993.1]
  ACMGGT_07860 (MltC) [XOB14149.1]
  ACMGGT_07680 [XOB14119.1]
  ACMGGT_00980 (SltY) [XOB12880.1]
  ACMGGT_17965 [XOB11507.1]
GH23+CBM50+CBM50
  ACMGGT_24345 (MltD) [XOB12697.1]
GH24
  ACMGGT_00080 [XOB12712.1]
GH31
  ACMGGT_10110 [XOB14570.1]
GH32
  ACMGGT_18245 [XOB11559.1]
  ACMGGT_07735 [XOB14973.1]
GH63
  ACMGGT_18870 (YgjK) [XOB11679.1]
GH73
  ACMGGT_13960 (FlgJ) [XOB10751.1]
GH77
  ACMGGT_05485 (MalQ) [XOB13705.1]
GH102
  ACMGGT_09070 (MltA) [XOB14372.1]
GH103
  ACMGGT_14935 [XOB15035.1]
  ACMGGT_11230 (MltB) [XOB14768.1]
GH123
  ACMGGT_15925 [XOB11124.1]
GH186
  ACMGGT_19400 (MdoG) [XOB11776.1]
GT1
  ACMGGT_00825 [XOB14927.1]
GT2
  ACMGGT_12330 [XOB10447.1]
  ACMGGT_16700 [XOB11271.1]
  ACMGGT_19395 (MdoH) [XOB11775.1]
  ACMGGT_04530 [XOB13527.1]
  ACMGGT_17855 (ArnC) [XOB11487.1]
  ACMGGT_03555 (BcsA) [XOB13350.1]
  ACMGGT_14315 [XOB10821.1]
  ACMGGT_14645 [XOB10884.1]
  ACMGGT_11215 (PgaC) [XOB14765.1]
  ACMGGT_04570 [XOB13535.1]
  ACMGGT_14305 [XOB10819.1]
GT4
  ACMGGT_20710 [XOB12019.1]
  ACMGGT_04545 [XOB13530.1]
  ACMGGT_04550 [XOB13531.1]
  ACMGGT_20695 [XOB12016.1]
  ACMGGT_04580 [XOB13537.1]
  ACMGGT_20700 [XOB12017.1]
  ACMGGT_20605 [XOB12001.1]
  ACMGGT_20600 [XOB12000.1]
  ACMGGT_14310 [XOB10820.1]
GT4+GT4+GT4
  ACMGGT_20610 [XOB12002.1]
GT5
  ACMGGT_05445 (GlgA) [XOB13697.1]
GT9
  ACMGGT_04585 (RfaC) [XOB13538.1]
  ACMGGT_04590 (RfaF) [XOB13539.1]
  ACMGGT_04555 (RfaQ) [XOB13532.1]
  ACMGGT_04540 [XOB13529.1]
GT19
  ACMGGT_09245 (LpxB) [XOB14406.1]
GT20
  ACMGGT_01565 (fragment) [XOB12991.1]
GT26
  ACMGGT_03435 (WecG) [XOB13327.1]
GT28
  ACMGGT_00570 (MurG) [XOB12802.1]
GT30
  ACMGGT_04535 (WaaA) [XOB13528.1]
GT35
  ACMGGT_05450 (GlgP) [XOB13698.1]
  ACMGGT_05480 (MalP) [XOB13704.1]
GT51
  ACMGGT_07035 (MtgA) [XOB13996.1]
  ACMGGT_05595 (MrcA) [XOB13727.1]
  ACMGGT_08145 (MrcB) [XOB14203.1]
  ACMGGT_09145 (PbpC) [XOB14387.1]
GT56
  ACMGGT_01600 [XOB12998.1]
  ACMGGT_03445 [XOB13329.1]
GT83
  ACMGGT_17840 (ArnT) [XOB11485.1]
GT119
  ACMGGT_00575 (FtsW) [XOB12803.1]
  ACMGGT_22760 (MrdB) [XOB12396.1]
GT120
  ACMGGT_03440 (WzyE) [XOB13328.1]
GT121
  ACMGGT_06725 [XOB13937.1]
  ACMGGT_04575 [XOB13536.1]
GT125
  ACMGGT_14300 [XOB10818.1]
GTnc
  ACMGGT_16695 [XOB11270.1]
CE4+GH153
  ACMGGT_11210 (PgaB) [XOB14764.1]
CE9
  ACMGGT_22600 (NagA) [XOB12371.1]
CE11
  ACMGGT_00540 (LpxC) [XOB12796.1]
AA10
  ACMGGT_10795 [XOB14693.1]
CBM34+GH13
  ACMGGT_23695 (MalZ) [XOB12574.1]
CBM48+GH13
  ACMGGT_05435 (GlgX) [XOB13695.1]
  ACMGGT_05430 (GlgB) [XOB13694.1]
CBM50
  ACMGGT_14485 (LysM) [XOB10852.1]
  ACMGGT_14840 (MepM) [XOB10919.1]
  ACMGGT_08790 (ActS) [XOB14322.1]
  ACMGGT_00260 (NlpD) [XOB12742.1]
CBM50+CBM50
  ACMGGT_02365 (AmiB) [XOB13142.1]